MapMan bin: RNA processing > organelle machinery > RNA homeostasis > plastidial mRNA stabilisation > ribonucleoprotein (CP29)
Species: Beta vulgaris subsp. vulgaris
Database: MapMan bin assignment (MapMan store resource 534)
Identifier: 16.6.3.3.1
Parent bin: RNA processing > organelle machinery > RNA homeostasis > plastidial mRNA stabilisation

Genes assigned to this bin (1):
- bv7_161820_asem
